Menaquinone biosynthesis in Capnocytophaga felis

Class: Quinol/quinone metabolism. Proteins placed by automatic annotation (unreviewed entries).

Sub-pathway: menaquinol from 1,4-dihydroxy-2-naphthoate
Step 1 of 2: 1,4-dihydroxy-2-naphthoate polyprenyltransferase (EC 2.5.1.74). Genes: menA (RCZ01_06150, A0A5M4B6T1)
  an all-trans-polyprenyl diphosphate + 1,4-dihydroxy-2-naphthoate + H(+) = a 2-demethylmenaquinol + CO2 + diphosphate [RHEA:26478]
Step 2 of 2: demethylmenaquinone methyltransferase (EC 2.1.1.163). Genes: menG (RCZ01_03180, A0A5M4B765)
  a 2-demethylmenaquinol + S-adenosyl-L-methionine = a menaquinol + S-adenosyl-L-homocysteine + H(+) [RHEA:42640]

Not placed at a step:
Member: 2-succinyl-5-enolpyruvyl-6-hydroxy-3-cyclohexene-1-carboxylic-acid synthase (EC 2.2.1.9). Genes: menD (RCZ01_01310, A0A5M4B5K9)
  isochorismate + 2-oxoglutarate + H(+) = 5-enolpyruvoyl-6-hydroxy-2-succinyl-cyclohex-3-ene-1-carboxylate + CO2 [RHEA:25593]
Member: 1,4-dihydroxy-2-naphthoyl-CoA synthase (EC 4.1.3.36). Genes: menB (RCZ01_19010, A0A5M4BAL0)
  2-succinylbenzoyl-CoA + H(+) = 1,4-dihydroxy-2-naphthoyl-CoA + H2O [RHEA:26562]
